Pathway: Aminoacyl-tRNA biosynthesis - Blochmannia endosymbiont of Colobopsis nipponica
KEGG pathway bec00970
Organism: Blochmannia endosymbiont of Colobopsis nipponica (Prokaryotes > Bacteria > Enterobacteria > Blochmanniella)
Derived from the reference map by orthology, which does not show that the pathway is active here.
Class: Genetic Information Processing > Translation

## Reactions
  L-Tyrosine => L-Tyrosyl-tRNA(Tyr). ATP + L-Tyrosine + tRNA(Tyr) <=> AMP + Diphosphate + L-Tyrosyl-tRNA(Tyr) (R02918, EC 6.1.1.1). Catalysed by tyrosyl-tRNA synthetase: tyrS (GN160_00385).
  L-Alanine => L-Alanyl-tRNA. ATP + L-Alanine + tRNA(Ala) <=> AMP + Diphosphate + L-Alanyl-tRNA (R03038, EC 6.1.1.7). Catalysed by alanyl-tRNA synthetase: alaS (GN160_01355).
  L-Arginine => L-Arginyl-tRNA(Arg). ATP + L-Arginine + tRNA(Arg) <=> AMP + Diphosphate + L-Arginyl-tRNA(Arg) (R03646, EC 6.1.1.19). Catalysed by arginyl-tRNA synthetase: argS (GN160_03245).
  L-Asparagine => L-Asparaginyl-tRNA(Asn). ATP + L-Asparagine + tRNA(Asn) <=> AMP + Diphosphate + L-Asparaginyl-tRNA(Asn) (R03648, EC 6.1.1.22). Catalysed by asparaginyl-tRNA synthetase: asnS (GN160_00130).
  L-Cysteine => L-Cysteinyl-tRNA(Cys). ATP + L-Cysteine + tRNA(Cys) <=> AMP + Diphosphate + L-Cysteinyl-tRNA(Cys) (R03650, EC 6.1.1.16). Catalysed by cysteinyl-tRNA synthetase: GN160_00705.
  L-Glutamine => Glutaminyl-tRNA. ATP + L-Glutamine + tRNA(Gln) <=> AMP + Diphosphate + Glutaminyl-tRNA (R03652, EC 6.1.1.18). Catalysed by glutaminyl-tRNA synthetase: glnS (GN160_00610).
  Glycine => Glycyl-tRNA(Gly). ATP + Glycine + tRNA(Gly) <=> AMP + Diphosphate + Glycyl-tRNA(Gly) (R03654, EC 6.1.1.14). Catalysed by glycyl-tRNA synthetase alpha chain: glyQ (GN160_02120); glycyl-tRNA synthetase beta chain: glyS (GN160_02115).
  L-Histidine => L-Histidyl-tRNA(His). ATP + L-Histidine + tRNA(His) <=> AMP + Diphosphate + L-Histidyl-tRNA(His) (R03655, EC 6.1.1.21). Catalysed by histidyl-tRNA synthetase: hisS (GN160_02860).
  L-Isoleucine => L-Isoleucyl-tRNA(Ile). ATP + L-Isoleucine + tRNA(Ile) <=> AMP + Diphosphate + L-Isoleucyl-tRNA(Ile) (R03656, EC 6.1.1.5). Catalysed by isoleucyl-tRNA synthetase: ileS (GN160_01620).
  L-Leucine => L-Leucyl-tRNA. ATP + L-Leucine + tRNA(Leu) <=> AMP + Diphosphate + L-Leucyl-tRNA (R03657, EC 6.1.1.4). Catalysed by leucyl-tRNA synthetase: leuS (GN160_00665).
  L-Lysine => L-Lysyl-tRNA. ATP + L-Lysine + tRNA(Lys) <=> AMP + Diphosphate + L-Lysyl-tRNA (R03658, EC 6.1.1.6). Catalysed by lysyl-tRNA synthetase, class II: lysS (GN160_00900).
  L-Methionine => L-Methionyl-tRNA. ATP + L-Methionine + tRNA(Met) <=> AMP + Diphosphate + L-Methionyl-tRNA (R03659, EC 6.1.1.10). Catalysed by methionyl-tRNA synthetase: GN160_03155.
  L-Methionyl-tRNA + 10-Formyltetrahydrofolate <=> Tetrahydrofolate + N-Formylmethionyl-tRNA (R03940, EC 2.1.2.9). Catalysed by methionyl-tRNA formyltransferase: GN160_01105.
  L-Phenylalanine => L-Phenylalanyl-tRNA(Phe). ATP + L-Phenylalanine + tRNA(Phe) <=> AMP + Diphosphate + L-Phenylalanyl-tRNA(Phe) (R03660, EC 6.1.1.20). Catalysed by phenylalanyl-tRNA synthetase alpha chain: pheS (GN160_00455); phenylalanyl-tRNA synthetase beta chain: pheT (GN160_00450).
  L-Proline => L-Prolyl-tRNA(Pro). ATP + L-Proline + tRNA(Pro) <=> AMP + Diphosphate + L-Prolyl-tRNA(Pro) (R03661, EC 6.1.1.15). Catalysed by prolyl-tRNA synthetase: GN160_00785.
  L-Serine => L-Seryl-tRNA(Ser). ATP + L-Serine + tRNA(Ser) <=> AMP + Diphosphate + L-Seryl-tRNA(Ser) (R03662, EC 6.1.1.11). Catalysed by seryl-tRNA synthetase: serS (GN160_00320).
  L-Threonine => L-Threonyl-tRNA(Thr). ATP + L-Threonine + tRNA(Thr) <=> AMP + Diphosphate + L-Threonyl-tRNA(Thr) (R03663, EC 6.1.1.3). Catalysed by threonyl-tRNA synthetase: thrS (GN160_00475).
  L-Tryptophan => L-Tryptophanyl-tRNA(Trp). ATP + L-Tryptophan + tRNA(Trp) <=> AMP + Diphosphate + L-Tryptophanyl-tRNA(Trp) (R03664, EC 6.1.1.2). Catalysed by tryptophanyl-tRNA synthetase: trpS (GN160_02635).
  L-Valine => L-Valyl-tRNA(Val). ATP + L-Valine + tRNA(Val) <=> AMP + Diphosphate + L-Valyl-tRNA(Val) (R03665, EC 6.1.1.9). Catalysed by valyl-tRNA synthetase: GN160_02055.
  L-Aspartate => L-Aspartyl-tRNA(Asp). tRNA(Asp) + L-Aspartate + ATP <=> L-Aspartyl-tRNA(Asp) + Diphosphate + AMP (R05577, EC 6.1.1.12). Catalysed by aspartyl-tRNA synthetase: aspS (GN160_03250).
  L-Glutamate => L-Glutamyl-tRNA(Glu). tRNA(Glu) + L-Glutamate + ATP <=> L-Glutamyl-tRNA(Glu) + Diphosphate + AMP (R05578, EC 6.1.1.17). Catalysed by glutamyl-tRNA synthetase: gltX (GN160_02995).
  L-Serine => L-Seryl-tRNA(Sec). ATP + L-Serine + tRNA(Sec) <=> AMP + Diphosphate + L-Seryl-tRNA(Sec) (R08218, EC 6.1.1.11). Catalysed by seryl-tRNA synthetase: serS.

## Other genes on the map
  GN160_02425: tRNA-Ala [K14218]
  GN160_00695: tRNA-Arg [K14219]
  GN160_01340: tRNA-Arg [K14219]
  GN160_02480: tRNA-Arg [K14219]
  GN160_02555: tRNA-Arg [K14219]
  GN160_03220: tRNA-Asn [K14220]
  GN160_02430: tRNA-Asp [K14221]
  GN160_00180: tRNA-Cys [K14222]
  GN160_00635: tRNA-Gln [K14223]
  GN160_02735: tRNA-Glu [K14224]
  GN160_01255: tRNA-Gly [K14225]
  GN160_01830: tRNA-Gly [K14225]
  GN160_02485: tRNA-His [K14226]
  GN160_02560: tRNA-His [K14226]
  GN160_02225: tRNA-Ile [K14227]
  GN160_00185: tRNA-Leu [K14228]
  GN160_00630: tRNA-Leu [K14228]
  GN160_01710: tRNA-Leu [K14228]
  GN160_02030: tRNA-Leu [K14228]
  GN160_02490: tRNA-Leu [K14228]
  GN160_02565: tRNA-Leu [K14228]
  GN160_00170: tRNA-Lys [K14229]
  GN160_02985: tRNA-Lys [K14229]
  GN160_00625: tRNA-Met [K14230]
  GN160_01705: tRNA-Met [K14230]
  GN160_01940: tRNA-Ile [K14230]
  GN160_01875: tRNA-Phe [K14231]
  GN160_02495: tRNA-Pro [K14232]
  GN160_02570: tRNA-Pro [K14232]
  GN160_00165: tRNA-Ser [K14233]
  GN160_01345: tRNA-Ser [K14233]
  GN160_03225: tRNA-Ser [K14233]
  GN160_03230: tRNA-Ser [K14233]
  GN160_01055: tRNA-Thr [K14234]
  GN160_01250: tRNA-Thr [K14234]
  GN160_01265: tRNA-Thr [K14234]
  GN160_02435: tRNA-Trp [K14235]
  GN160_01260: tRNA-Tyr [K14236]
  GN160_00410: tRNA-Val [K14237]
  GN160_02990: tRNA-Val [K14237]
